MapMan bin: Protein homeostasis > ubiquitin-proteasome system > ubiquitin-fold protein conjugation > HUB conjugation > ubiquitin-fold protein (HUB)
Species: Citrus clementina
Database: MapMan bin assignment (PLAZA 5.0)
Identifier: 19.2.2.4.1
Parent bin: Protein homeostasis > ubiquitin-proteasome system > ubiquitin-fold protein conjugation > HUB conjugation

Genes assigned to this bin (1):
- LOC18045712 (ubiquitin-like protein 5)
